A KEGG organism pathway
Organism: Panthera tigris altaica (Amur tiger) (Eukaryotes > Animals > Mammals > Carnivora)
Derived from the reference map by orthology, which does not show that the pathway is active here.

## Reactions
  Succinate + Quinone => Fumarate + Hydroquinone. Quinone + Succinate <=> Hydroquinone + Fumarate (R02164, EC 1.3.5.1). Catalysed by succinate dehydrogenase (ubiquinone) flavoprotein subunit: SDHA (102949810); succinate dehydrogenase (ubiquinone) iron-sulfur subunit: SDHB (102961107); succinate dehydrogenase (ubiquinone) cytochrome b560 subunit: SDHC (102958685); succinate dehydrogenase (ubiquinone) membrane anchor subunit: SDHD (102952867).
  Ubiquinone + NADH + H+ => Ubiquinol + NAD+. Ubiquinone + NADH + H+ + 4 H+ <=> Ubiquinol + NAD+ + 4 H+ (R11945, EC 7.1.1.2). Catalysed by NADH dehydrogenase (ubiquinone) Fe-S protein 1: NDUFS1 (102951216); NADH dehydrogenase (ubiquinone) Fe-S protein 2: NDUFS2 (102956606); NADH dehydrogenase (ubiquinone) Fe-S protein 3: NDUFS3 (102967222); NADH dehydrogenase (ubiquinone) Fe-S protein 7: NDUFS7 (102972527); NADH dehydrogenase (ubiquinone) Fe-S protein 8: 102950278, NDUFS8 (102963800); NADH dehydrogenase (ubiquinone) flavoprotein 1: NDUFV1 (102964581); NADH dehydrogenase (ubiquinone) flavoprotein 2: NDUFV2 (102966551).
  Ubiquinone + Succinate <=> Ubiquinol + Fumarate (R13223, EC 1.3.5.1). Catalysed by succinate dehydrogenase (ubiquinone) flavoprotein subunit: SDHA; succinate dehydrogenase (ubiquinone) iron-sulfur subunit: SDHB.

## Other genes on the map
  102964791: cytochrome b-c1 complex subunit Rieske, mitochondrial [K00411; EC 7.1.1.8]
  102954021: cytochrome c1, heme protein, mitochondrial [K00413]
  102967145: cytochrome b-c1 complex subunit 1, mitochondrial [K00414]
  102961769: cytochrome b-c1 complex subunit 2, mitochondrial [K00415]
  102972429: cytochrome b-c1 complex subunit 6, mitochondrial [K00416]
  102958491: cytochrome b-c1 complex subunit 7 [K00417]
  102961512: cytochrome b-c1 complex subunit 8 [K00418]
  107179658: cytochrome b-c1 complex subunit 9 [K00419]
  102953539: cytochrome b-c1 complex subunit 10 [K00420]
  PPA2 (102949395): pyrophosphatase (inorganic) 2 [K01507; EC 3.6.1.1]
  PPA1 (102955206): pyrophosphatase (inorganic) 1 [K01507; EC 3.6.1.1]
  ATP4A (102964110): ATPase H+/K+ transporting alpha subunit [K01542; EC 7.2.2.19]
  ATP4B (102971257): ATPase H+/K+ transporting beta subunit [K01543; EC 7.2.2.19]
  ATP12A (102957326): ATPase H+/K+ transporting non-gastric alpha2 subunit [K01544; EC 7.2.2.19]
  ATP5F1 (102964967): ATP synthase, H+ transporting, mitochondrial Fo complex subunit B1 [K02127]
  ATP5G3 (102954327): ATP synthase, H+ transporting, mitochondrial Fo complex subunit C3 (subunit 9) [K02128]
  ATP5G2 (102957105): ATP synthase, H+ transporting, mitochondrial Fo complex subunit C2 (subunit 9) [K02128]
  102965976: ATP synthase F(0) complex subunit C2, mitochondrial [K02128]
  ATP5G1 (102968775): ATP synthase, H+ transporting, mitochondrial Fo complex subunit C1 (subunit 9) [K02128]
  102960641: F-type H+-transporting ATPase subunit f [K02130]
  ATP5J2 (107178928): F-type H+-transporting ATPase subunit f [K02130]
  ATP5J (102959999): ATP synthase, H+ transporting, mitochondrial Fo complex subunit F6 [K02131]
  ATP5A1 (102953511): ATP synthase, H+ transporting, mitochondrial F1 complex, alpha subunit 1, cardiac muscle [K02132]
  ATP5B (102970698): ATP synthase, H+ transporting, mitochondrial F1 complex, beta polypeptide [K02133; EC 7.1.2.2]
  ATP5D (102948494): ATP synthase, H+ transporting, mitochondrial F1 complex, delta subunit [K02134]
  ATP5E (107179784): ATP synthase, H+ transporting, mitochondrial F1 complex, epsilon subunit [K02135]
  ATP5C1 (102972172): ATP synthase, H+ transporting, mitochondrial F1 complex, gamma polypeptide 1 [K02136]
  ATP5O (102959044): ATP synthase, H+ transporting, mitochondrial F1 complex, O subunit [K02137]
  ATP5H (102966183): ATP synthase, H+ transporting, mitochondrial Fo complex subunit D [K02138]
  ATP5L (102957202): F-type H+-transporting ATPase subunit g [K02140]
  102968055: F-type H+-transporting ATPase subunit g [K02140]
  ATP6V1H (102954398): V-type H+-transporting ATPase subunit H [K02144]
  ATP6V1A (102953506): ATPase H+ transporting V1 subunit A [K02145; EC 7.1.2.2]
  ATP6V0D1 (102963306): V-type H+-transporting ATPase subunit d [K02146]
  ATP6V0D2 (102969069): V-type H+-transporting ATPase subunit d [K02146]
  ATP6V1B1 (102952642): V-type H+-transporting ATPase subunit B [K02147]
  ATP6V1B2 (102968426): V-type H+-transporting ATPase subunit B [K02147]
  ATP6V1C2 (102952239): V-type H+-transporting ATPase subunit C [K02148]
  ATP6V1C1 (102953353): V-type H+-transporting ATPase subunit C [K02148]
  ATP6V1D (102962304): V-type H+-transporting ATPase subunit D [K02149]
  ATP6V1E1 (102953832): V-type H+-transporting ATPase subunit E [K02150]
  ATP6V1E2 (102957768): V-type H+-transporting ATPase subunit E [K02150]
  ATP6V1F (102958331): V-type H+-transporting ATPase subunit F [K02151]
  ATP6V1G3 (102954631): V-type H+-transporting ATPase subunit G [K02152]
  ATP6V1G1 (102956051): V-type H+-transporting ATPase subunit G [K02152]
  ATP6V1G2 (102959480): V-type H+-transporting ATPase subunit G [K02152]
  ATP6V0E1 (102948828): V-type H+-transporting ATPase subunit e [K02153]
  ATP6V0E2 (102959799): V-type H+-transporting ATPase subunit e [K02153]
  ATP6V0A4 (102948629): V-type H+-transporting ATPase subunit a [K02154]
  ATP6V0A1 (102948736): V-type H+-transporting ATPase subunit a [K02154]
  ATP6V0A2 (102958914): V-type H+-transporting ATPase subunit a [K02154]
  102951254: V-type H+-transporting ATPase 16kDa proteolipid subunit [K02155]
  ATP6V0C (102959851): V-type H+-transporting ATPase 16kDa proteolipid subunit [K02155]
  102968248: protoheme IX farnesyltransferase, mitochondrial [K02257; EC 2.5.1.141]
  102970338: cytochrome c oxidase assembly protein subunit 11 [K02258]
  102972456: cytochrome c oxidase assembly protein COX15 homolog [K02259; EC 1.17.99.9]
  102962332: cytochrome c oxidase assembly protein subunit 17 [K02260]
  102949741: cytochrome c oxidase subunit 4 isoform 2, mitochondrial [K02263]
  COX4 (102968374): cytochrome c oxidase subunit 4 isoform 1, mitochondrial [K02263]
  102965948: cytochrome c oxidase subunit 5A, mitochondrial-like [K02264]
  102972662: cytochrome c oxidase subunit 5A, mitochondrial [K02264]
  102970017: cytochrome c oxidase subunit 5B, mitochondrial [K02265]
  102954128: cytochrome c oxidase subunit 6A1, mitochondrial [K02266]
  102959733: cytochrome c oxidase subunit 6A2, mitochondrial [K02266]
  102959649: cytochrome c oxidase subunit 6B1 [K02267]
  102969700: cytochrome c oxidase subunit 6B1-like [K02267]
  107181236: cytochrome c oxidase subunit 6B1-like [K02267]
  102964462: cytochrome c oxidase subunit 6C [K02268]
  102955153: cytochrome c oxidase subunit 7A2, mitochondrial [K02270]
  102967026: cytochrome c oxidase subunit 7A-related protein, mitochondrial [K02270]
  102969642: cytochrome c oxidase subunit 7A1, mitochondrial [K02270]
  102951800: cytochrome c oxidase subunit 7B, mitochondrial [K02271]
  102970291: cytochrome c oxidase subunit 7B2, mitochondrial [K02271]
  102954518: cytochrome c oxidase subunit 7C, mitochondrial [K02272]
  102967492: cytochrome c oxidase subunit 7C, mitochondrial [K02272]
  102960097: cytochrome c oxidase subunit 8A, mitochondrial [K02273]
  102949312: V-type H+-transporting ATPase 21kDa proteolipid subunit [K03661]
  ATP6V0B (102965568): V-type H+-transporting ATPase 21kDa proteolipid subunit [K03661]
  ATP6AP1 (102958613): V-type H+-transporting ATPase S1 subunit [K03662]
  NDUFS4 (102954909): NADH:ubiquinone oxidoreductase subunit S4 [K03937]
  NDUFS5 (102967539): NADH:ubiquinone oxidoreductase subunit S5 [K03938]
  102967094: NADH dehydrogenase [ubiquinone] iron-sulfur protein 6, mitochondrial-like [K03939]
  NDUFS6 (107179064): NADH:ubiquinone oxidoreductase subunit S6 [K03939]
  NDUFV3 (102965900): NADH:ubiquinone oxidoreductase subunit V3 [K03944]
  102950382: NADH dehydrogenase [ubiquinone] 1 alpha subcomplex subunit 1-like [K03945]
  102960858: NADH dehydrogenase [ubiquinone] 1 alpha subcomplex subunit 1-like [K03945]
  NDUFA1 (102964097): NADH:ubiquinone oxidoreductase subunit A1 [K03945]
  NDUFA2 (102955496): NADH:ubiquinone oxidoreductase subunit A2 [K03946]
  NDUFA3 (102957607): NADH:ubiquinone oxidoreductase subunit A3 [K03947]
  NDUFA4L2 (102951077): NDUFA4, mitochondrial complex associated like 2 [K03948]
  NDUFA4 (102961267): NDUFA4, mitochondrial complex associated [K03948]
  NDUFA5 (102962666): NADH:ubiquinone oxidoreductase subunit A5 [K03949]
  NDUFA6 (102963930): NADH:ubiquinone oxidoreductase subunit A6 [K03950]
  NDUFA7 (102963683): NADH:ubiquinone oxidoreductase subunit A7 [K03951]
  NDUFA8 (102966891): NADH:ubiquinone oxidoreductase subunit A8 [K03952]
  NDUFA9 (102958206): NADH:ubiquinone oxidoreductase subunit A9 [K03953]
  NDUFA10 (102962736): NADH:ubiquinone oxidoreductase subunit A10 [K03954]
  NDUFAB1 (102953991): NADH:ubiquinone oxidoreductase subunit AB1 [K03955]
  NDUFA11 (102972128): NADH:ubiquinone oxidoreductase subunit A11 [K03956]
  NDUFB1 (102970864): NADH:ubiquinone oxidoreductase subunit B1 [K03957]
  NDUFB2 (102968764): NADH:ubiquinone oxidoreductase subunit B2 [K03958]
  NDUFB3 (102964265): NADH:ubiquinone oxidoreductase subunit B3 [K03959]
  NDUFB4 (102960332): NADH:ubiquinone oxidoreductase subunit B4 [K03960]
  NDUFB5 (102962692): NADH:ubiquinone oxidoreductase subunit B5 [K03961]
  NDUFB6 (102951920): NADH:ubiquinone oxidoreductase subunit B6 [K03962]
  NDUFB8 (102951766): NADH:ubiquinone oxidoreductase subunit B8 [K03964]
  NDUFB9 (102953273): NADH:ubiquinone oxidoreductase subunit B9 [K03965]
  NDUFB10 (102968755): NADH:ubiquinone oxidoreductase subunit B10 [K03966]
  NDUFC1 (102953727): NADH:ubiquinone oxidoreductase subunit C1 [K03967]
  NDUFC2 (102966043): NADH:ubiquinone oxidoreductase subunit C2 [K03968]
  102952864: cytochrome c-like [K08738]
  102960081: cytochrome c [K08738]
  102966744: cytochrome c 2-like [K08738]
  NDUFB11 (102964329): NADH:ubiquinone oxidoreductase subunit B11 [K11351]
  NDUFA12 (102956958): NADH:ubiquinone oxidoreductase subunit A12 [K11352]
  NDUFA13 (102966469): NADH:ubiquinone oxidoreductase subunit A13 [K11353]
  LHPP (102970117): phospholysine phosphohistidine inorganic pyrophosphate phosphatase [K11725; EC 3.6.1.1, 3.1.3.-]

Name of this pathway: Oxidative phosphorylation - Panthera tigris altaica (Amur tiger)
KEGG pathway ptg00190
Class: Metabolism > Energy metabolism

## Modules complete in this genome
  NADH dehydrogenase (ubiquinone) Fe-S protein/flavoprotein complex, mitochondria (M00143)
  NADH dehydrogenase (ubiquinone) 1 alpha subcomplex (M00146)
  Succinate dehydrogenase (ubiquinone) (M00148)
  V-type ATPase, eukaryotes (M00160)
